L-methionine biosynthesis via de novo pathway in Kangiella profundi

Class: Amino-acid biosynthesis. Proteins placed by automatic annotation (unreviewed entries).

Sub-pathway: L-homoserine from L-aspartate
Step 1 of 3: aspartate kinase (EC 2.7.2.4). Genes: CW740_10045 (A0A2K9APL1)
  L-aspartate + ATP = 4-phospho-L-aspartate + ADP [RHEA:23776]
Step 1 of 3: aspartate kinase (EC 2.7.2.4); homoserine dehydrogenase (EC 1.1.1.3). Genes: CW740_04800 (A0A2K9B109)
  L-aspartate + ATP = 4-phospho-L-aspartate + ADP [RHEA:23776]
  L-homoserine + NAD(+) = L-aspartate 4-semialdehyde + NADH + H(+) [RHEA:15757]
  L-homoserine + NADP(+) = L-aspartate 4-semialdehyde + NADPH + H(+) [RHEA:15761]
Step 2 of 3: aspartate-semialdehyde dehydrogenase (EC 1.2.1.11). Genes: asd (CW740_06975, A0A2K9ARG0)
  L-aspartate 4-semialdehyde + phosphate + NADP(+) = 4-phospho-L-aspartate + NADPH + H(+) [RHEA:24284]

Sub-pathway: L-methionine from L-homocysteine (MetH route)
Step 1 of 1: methionine synthase (EC 2.1.1.13). Genes: CW740_04830 (A0A2K9AI40)
  (6S)-5-methyl-5,6,7,8-tetrahydrofolate + L-homocysteine = (6S)-5,6,7,8-tetrahydrofolate + L-methionine [RHEA:11172]

Not placed at a step:
Other members. Genes: CW740_08520 (A0A2K9B1T8)
